Protein modification > S-glutathionylation
Durio zibethinus, MapMan bin assignment (PLAZA 5.0)

Identifier: 18.8
Parent bin: Protein modification
Child terms with annotated genes: Protein modification > S-glutathionylation > glutaredoxin (33)

Protein modification > S-glutathionylation > glutaredoxin (33):
- Duzib138G1074
- Duzib235G1420
- Duzib187G1970
- Duzib211G0479
- Duzib160G0485
- Duzib133G0887
- Duzib138G0356
- Duzib151G0159
- Duzib147G0443
- Duzib168G2071
- Duzib150G0700
- Duzib132G1006
- Duzib052G0702
- Duzib133G0339
- Duzib212G1017
- Duzib138G0186
- Duzib192G0113
- Duzib248G0911
- Duzib151G0702
- Duzib211G0298
- Duzib147G1018
- Duzib235G0691
- Duzib211G0365
- Duzib187G1297
- Duzib248G1004
- Duzib192G0298
- Duzib187G0705
- Duzib264G1106
- Duzib211G0697
- Duzib211G0585
- Duzib212G0026
- Duzib138G0025
- Duzib133G0157
